# beta-Alanine metabolism - Candidatus Francisella endociliophora
KEGG pathway frf00410
Organism: Candidatus Francisella endociliophora (Prokaryotes > Bacteria > other Gammaproteobacteria > Francisella)
Derived from the reference map by orthology, which does not show that the pathway is active here.
Only part of this genome's gene assignments is listed here.
Class: Metabolism > Metabolism of other amino acids

Reactions:
  L-Aspartate => beta-Alanine. L-Aspartate <=> beta-Alanine + CO2 (R00489, EC 4.1.1.15). Catalysed by glutamate decarboxylase: LO80_05800.
